Organism: Corynebacterium tuscaniense. Proteins placed by automatic annotation (unreviewed entries).

Other members. Genes: lspA (CJ203_05555, A0A2N6T573)

Pathway: lipoprotein biosynthesis (signal peptide cleavage) (protein modification) in Corynebacterium tuscaniense.
